# Pentose phosphate pathway - Marinobacterium sediminicola
KEGG pathway msec00030
Organism: Marinobacterium sediminicola (Prokaryotes > Bacteria > other Gammaproteobacteria > Marinobacterium)
The steps and any description are KEGG's general ones. This genome's genes are matched to them by orthology.
Class: Metabolism > Carbohydrate metabolism

[Pentose phosphate pathway, non-oxidative phase, fructose-6P => ribose-5P (module M00007, complete in this genome)]
1. D-Fructose 6-phosphate + D-Glyceraldehyde 3-phosphate <=> D-Erythrose 4-phosphate + D-Xylulose 5-phosphate (R01067, EC 2.2.1.1). Catalysed by transketolase: tkt (LN244_00775).
2. D-Erythrose 4-phosphate + D-Fructose 6-phosphate <=> Sedoheptulose 7-phosphate + D-Glyceraldehyde 3-phosphate. Sedoheptulose 7-phosphate + D-Glyceraldehyde 3-phosphate <=> D-Erythrose 4-phosphate + D-Fructose 6-phosphate (R08575, EC 2.2.1.2). Catalysed by transaldolase: tal (LN244_09290).
3. Sedoheptulose 7-phosphate + D-Glyceraldehyde 3-phosphate <=> D-Ribose 5-phosphate + D-Xylulose 5-phosphate (R01641, EC 2.2.1.1). Catalysed by transketolase: tkt.
4. D-Xylulose 5-phosphate <=> D-Ribulose 5-phosphate. D-Ribulose 5-phosphate <=> D-Xylulose 5-phosphate (R01529, EC 5.1.3.1). Catalysed by ribulose-phosphate 3-epimerase: rpe (LN244_13470).
5. D-Ribulose 5-phosphate <=> D-Ribose 5-phosphate. D-Ribose 5-phosphate <=> D-Ribulose 5-phosphate (R01056, EC 5.3.1.6). Catalysed by ribose 5-phosphate isomerase A: rpiA (LN244_00635).

[Pentose phosphate pathway (Pentose phosphate cycle) (module M00004, partly present)]
1. beta-D-Glucose 6-phosphate => D-Glucono-1,5-lactone 6-phosphate. Reaction R02736 or R10907. No gene is listed for this step.
2. D-Glucono-1,5-lactone 6-phosphate => 6-Phospho-D-gluconate. Reaction R02035. No gene is listed for this step.
3. 6-Phospho-D-gluconate => D-Ribulose 5-phosphate. Reaction R01528 or R10221. No gene is listed for this step.
4. D-Ribulose 5-phosphate <=> D-Xylulose 5-phosphate. Reaction R01529 (rpe), as in step 4 of module M00007.
5. From the product of step 3: D-Ribulose 5-phosphate <=> D-Ribose 5-phosphate. Reaction R01056 (rpiA), as in step 5 of module M00007.
6. D-Ribose 5-phosphate + D-Xylulose 5-phosphate <=> Sedoheptulose 7-phosphate + D-Glyceraldehyde 3-phosphate. Reaction R01641 (tkt), as in step 3 of module M00007.
7. Sedoheptulose 7-phosphate + D-Glyceraldehyde 3-phosphate <=> D-Erythrose 4-phosphate + D-Fructose 6-phosphate. Reaction R08575 (tal), as in step 2 of module M00007.
8. D-Erythrose 4-phosphate + D-Xylulose 5-phosphate <=> D-Fructose 6-phosphate + D-Glyceraldehyde 3-phosphate. Reaction R01067 (tkt), as in step 1 of module M00007.
9. D-Fructose 6-phosphate <=> alpha-D-Glucose 6-phosphate. alpha-D-Glucose 6-phosphate <=> D-Fructose 6-phosphate (R13199, EC 5.3.1.9). Catalysed by glucose-6-phosphate isomerase: pgi (LN244_11815).
10. alpha-D-Glucose 6-phosphate <=> beta-D-Glucose 6-phosphate (R02739, EC 5.3.1.9). Catalysed by glucose-6-phosphate isomerase: pgi.

[Formaldehyde assimilation, ribulose monophosphate pathway (module M00345, partly present)]
1. D-Ribulose 5-phosphate + Formaldehyde <=> D-arabino-Hex-3-ulose 6-phosphate. Reaction R05338. No gene is listed for this step.
2. D-arabino-Hex-3-ulose 6-phosphate <=> D-Fructose 6-phosphate. Reaction R05339. No gene is listed for this step.
3. D-Fructose 6-phosphate => D-Fructose 1,6-bisphosphate. ATP + D-Fructose 6-phosphate <=> ADP + D-Fructose 1,6-bisphosphate (R00756, EC 2.7.1.11). Catalysed by 6-phosphofructokinase 1: pfkA (LN244_16195).
4. D-Fructose 1,6-bisphosphate <=> D-Glyceraldehyde 3-phosphate. D-Fructose 1,6-bisphosphate <=> Glycerone phosphate + D-Glyceraldehyde 3-phosphate (R01068, EC 4.1.2.13). Catalysed by fructose-bisphosphate aldolase, class II: fba (LN244_00790).

[Further reactions]
  D-Ribose 5-phosphate <=> 5-Phospho-alpha-D-ribose 1-diphosphate. ATP + D-Ribose 5-phosphate <=> AMP + 5-Phospho-alpha-D-ribose 1-diphosphate (R01049, EC 2.7.6.1). Catalysed by ribose-phosphate pyrophosphokinase: LN244_02725, LN244_13040.
  D-Fructose 1,6-bisphosphate => D-Fructose 6-phosphate. D-Fructose 1,6-bisphosphate + H2O <=> D-Fructose 6-phosphate + Orthophosphate (R00762, EC 3.1.3.11). Catalysed by fructose-1,6-bisphosphatase I: LN244_03950.
  alpha-D-Glucose 6-phosphate <=> beta-D-Fructose 6-phosphate (R02740, EC 5.3.1.9). Catalysed by glucose-6-phosphate isomerase: pgi.
  alpha-D-Ribose 1-phosphate <=> D-Ribose 5-phosphate (R01057, EC 5.4.2.2). Catalysed by phosphomannomutase / phosphoglucomutase: LN244_16110.
  D-Ribose 1,5-bisphosphate => 5-Phospho-alpha-D-ribose 1-diphosphate. D-Ribose 1,5-bisphosphate + ATP <=> 5-Phospho-alpha-D-ribose 1-diphosphate + ADP (R06836, EC 2.7.4.23). Catalysed by ribose 1,5-bisphosphokinase: phnN (LN244_10330), phnN (LN244_12530).

[Modules complete in this genome]
  PRPP biosynthesis, ribose-5P => PRPP (M00005)
  Pentose phosphate pathway, non-oxidative phase, fructose-6P => ribose-5P (M00007)
